Organism: Oryza glaberrima
Source: PlantRegMap (part 4 of 16)

Genes with the motif in their promoter, continued:
EPlOGLG00000031723, EPlOGLG00000031725, EPlOGLG00000031726, EPlOGLG00000031728, EPlOGLG00000031736, EPlOGLG00000031741, EPlOGLG00000031742, EPlOGLG00000031743, EPlOGLG00000031749, EPlOGLG00000031752, EPlOGLG00000031753, EPlOGLG00000031770, EPlOGLG00000031772, EPlOGLG00000031774, EPlOGLG00000031776, EPlOGLG00000031777, EPlOGLG00000031778, EPlOGLG00000031780, EPlOGLG00000031793, EPlOGLG00000031802, EPlOGLG00000031803, EPlOGLG00000031809, EPlOGLG00000031812, EPlOGLG00000031818, EPlOGLG00000031819,
EPlOGLG00000031831, EPlOGLG00000031835, EPlOGLG00000031836, EPlOGLG00000031837, EPlOGLG00000031839, EPlOGLG00000031840, EPlOGLG00000031841, EPlOGLG00000031843, EPlOGLG00000031844, EPlOGLG00000031845, EPlOGLG00000031848, EPlOGLG00000031849, EPlOGLG00000031850, EPlOGLG00000031852, EPlOGLG00000031890, EPlOGLG00000031910, EPlOGLG00000031913, EPlOGLG00000031914, EPlOGLG00000031915, EPlOGLG00000031922, EPlOGLG00000031932, EPlOGLG00000031933, EPlOGLG00000031961, EPlOGLG00000031987, EPlOGLG00000032032,
EPlOGLG00000032049, EPlOGLG00000032056, EPlOGLG00000032060, EPlOGLG00000032076, EPlOGLG00000032081, EPlOGLG00000032093, EPlOGLG00000032105, EPlOGLG00000032121, EPlOGLG00000032126, EPlOGLG00000032152, EPlOGLG00000032154, EPlOGLG00000032155, EPlOGLG00000032156, EPlOGLG00000032161, EPlOGLG00000032166, EPlOGLG00000032167, EPlOGLG00000032169, EPlOGLG00000032170, EPlOGLG00000032180, EPlOGLG00000032182, EPlOGLG00000032185, EPlOGLG00000032197, EPlOGLG00000032199, EPlOGLG00000032202, EPlOGLG00000032203,
EPlOGLG00000032204, EPlOGLG00000032205, EPlOGLG00000032206, EPlOGLG00000032207, EPlOGLG00000032208, EPlOGLG00000032209, EPlOGLG00000032210, EPlOGLG00000032211, EPlOGLG00000032212, EPlOGLG00000032213, EPlOGLG00000032214, EPlOGLG00000032215, EPlOGLG00000032216, EPlOGLG00000032217, EPlOGLG00000032218, EPlOGLG00000032219, EPlOGLG00000032220, EPlOGLG00000032221, EPlOGLG00000032222, EPlOGLG00000032223, EPlOGLG00000032225, EPlOGLG00000032226, EPlOGLG00000032227, EPlOGLG00000032228, EPlOGLG00000032232,
EPlOGLG00000032236, EPlOGLG00000032237, EPlOGLG00000032238, EPlOGLG00000032239, EPlOGLG00000032240, EPlOGLG00000032242, EPlOGLG00000032243, EPlOGLG00000032245, EPlOGLG00000032246, EPlOGLG00000032247, EPlOGLG00000032249, EPlOGLG00000032251, EPlOGLG00000032253, EPlOGLG00000032254, EPlOGLG00000032260, EPlOGLG00000032261, EPlOGLG00000032262, EPlOGLG00000032263, EPlOGLG00000032264, EPlOGLG00000032265, EPlOGLG00000032268, EPlOGLG00000032269, EPlOGLG00000032271, EPlOGLG00000032273, EPlOGLG00000032274,
EPlOGLG00000032278, EPlOGLG00000032279, EPlOGLG00000032281, EPlOGLG00000032284, EPlOGLG00000032285, EPlOGLG00000032289, EPlOGLG00000032291, EPlOGLG00000032292, EPlOGLG00000032294, EPlOGLG00000032296, EPlOGLG00000032297, EPlOGLG00000032301, EPlOGLG00000032302, EPlOGLG00000032303, EPlOGLG00000032304, EPlOGLG00000032305, EPlOGLG00000032306, EPlOGLG00000032307, EPlOGLG00000032308, EPlOGLG00000032309, EPlOGLG00000032311, EPlOGLG00000032313, EPlOGLG00000032314, EPlOGLG00000032315, EPlOGLG00000032316,
EPlOGLG00000032317, EPlOGLG00000032319, EPlOGLG00000032320, EPlOGLG00000032322, EPlOGLG00000032324, EPlOGLG00000032326, EPlOGLG00000032328, EPlOGLG00000032329, EPlOGLG00000032332, EPlOGLG00000032335, EPlOGLG00000032337, EPlOGLG00000032338, EPlOGLG00000032339, EPlOGLG00000032343, EPlOGLG00000032348, EPlOGLG00000032350, EPlOGLG00000032354, EPlOGLG00000032356, EPlOGLG00000032357, EPlOGLG00000032360, EPlOGLG00000032361, EPlOGLG00000032363, EPlOGLG00000032364, EPlOGLG00000032366, EPlOGLG00000032368,
EPlOGLG00000032373, EPlOGLG00000032375, EPlOGLG00000032381, EPlOGLG00000032390, EPlOGLG00000032396, EPlOGLG00000032405, EPlOGLG00000032406, EPlOGLG00000032407, EPlOGLG00000032412, EPlOGLG00000032415, EPlOGLG00000032418, EPlOGLG00000032419, EPlOGLG00000032426, EPlOGLG00000032428, EPlOGLG00000032432, EPlOGLG00000032433, EPlOGLG00000032435, EPlOGLG00000032444, EPlOGLG00000032465, EPlOGLG00000032484, EPlOGLG00000032485, EPlOGLG00000032495, EPlOGLG00000032520, EPlOGLG00000032526, EPlOGLG00000032540,
EPlOGLG00000032543, EPlOGLG00000032544, EPlOGLG00000032548, EPlOGLG00000032549, EPlOGLG00000032552, EPlOGLG00000032553, EPlOGLG00000032558, EPlOGLG00000032560, EPlOGLG00000032571, EPlOGLG00000032577, EPlOGLG00000032588, EPlOGLG00000032589, EPlOGLG00000032590, EPlOGLG00000032593, EPlOGLG00000032598, EPlOGLG00000032622, EPlOGLG00000032633, EPlOGLG00000032635, EPlOGLG00000032637, EPlOGLG00000032643, EPlOGLG00000032649, EPlOGLG00000032650, EPlOGLG00000032651, EPlOGLG00000032652, EPlOGLG00000032653,
EPlOGLG00000032656, EPlOGLG00000032657, EPlOGLG00000032658, EPlOGLG00000032662, EPlOGLG00000032663, EPlOGLG00000032665, EPlOGLG00000032666, EPlOGLG00000032669, EPlOGLG00000032671, EPlOGLG00000032673, EPlOGLG00000032675, EPlOGLG00000032680, EPlOGLG00000032682, EPlOGLG00000032686, EPlOGLG00000032689, EPlOGLG00000032693, EPlOGLG00000032695, EPlOGLG00000032698, EPlOGLG00000032700, EPlOGLG00000032701, EPlOGLG00000032703, EPlOGLG00000032705, EPlOGLG00000032709, EPlOGLG00000032715, EPlOGLG00000032717,
EPlOGLG00000032718, EPlOGLG00000032720, EPlOGLG00000032721, EPlOGLG00000032722, EPlOGLG00000032723, EPlOGLG00000032725, EPlOGLG00000032726, EPlOGLG00000032733, EPlOGLG00000032740, EPlOGLG00000032743, EPlOGLG00000032744, EPlOGLG00000032748, EPlOGLG00000032756, EPlOGLG00000032758, EPlOGLG00000032767, EPlOGLG00000032770, EPlOGLG00000032773, EPlOGLG00000032776, EPlOGLG00000032779, EPlOGLG00000032785, EPlOGLG00000032791, EPlOGLG00000032797, EPlOGLG00000032798, EPlOGLG00000032808, EPlOGLG00000032809,
EPlOGLG00000032812, EPlOGLG00000032814, EPlOGLG00000032851, EPlOGLG00000032966, EPlOGLG00000032971, EPlOGLG00000032977, EPlOGLG00000032978, EPlOGLG00000032981, EPlOGLG00000032987, EPlOGLG00000032989, EPlOGLG00000033010, EPlOGLG00000033020, EPlOGLG00000033022, EPlOGLG00000033047, EPlOGLG00000033048, EPlOGLG00000033054, EPlOGLG00000033055, EPlOGLG00000033063, EPlOGLG00000033064, EPlOGLG00000033086, EPlOGLG00000033090, EPlOGLG00000033093, EPlOGLG00000033094, EPlOGLG00000033097, EPlOGLG00000033104,
EPlOGLG00000033110, EPlOGLG00000033111, EPlOGLG00000033117, EPlOGLG00000033137, EPlOGLG00000033151, EPlOGLG00000033156, EPlOGLG00000033172, EPlOGLG00000033187, EPlOGLG00000033198, EPlOGLG00000033199, EPlOGLG00000033215, EPlOGLG00000033226, EPlOGLG00000033232, EPlOGLG00000033254, EPlOGLG00000033256, EPlOGLG00000033271, EPlOGLG00000033285, EPlOGLG00000033291, EPlOGLG00000033297, EPlOGLG00000033298, EPlOGLG00000033307, EPlOGLG00000033310, EPlOGLG00000033333, EPlOGLG00000033346, EPlOGLG00000033363,
EPlOGLG00000033366, EPlOGLG00000033369, EPlOGLG00000033375, EPlOGLG00000033377, EPlOGLG00000033378, EPlOGLG00000033379, EPlOGLG00000033381, EPlOGLG00000033382, EPlOGLG00000033393, EPlOGLG00000033396, EPlOGLG00000033397, EPlOGLG00000033402, EPlOGLG00000033410, EPlOGLG00000033418, EPlOGLG00000033422, EPlOGLG00000033425, EPlOGLG00000033431, EPlOGLG00000033432, EPlOGLG00000033433, EPlOGLG00000033436, EPlOGLG00000033437, EPlOGLG00000033439, EPlOGLG00000033448, EPlOGLG00000033449, EPlOGLG00000033450,
EPlOGLG00000033452, EPlOGLG00000033454, EPlOGLG00000033456, EPlOGLG00000033462, EPlOGLG00000033469, EPlOGLG00000033475, EPlOGLG00000033479, EPlOGLG00000033481, EPlOGLG00000033483, EPlOGLG00000033486, EPlOGLG00000033501, EPlOGLG00000033513, EPlOGLG00000033521, EPlOGLG00000033523, EPlOGLG00000033526, EPlOGLG00000033527, EPlOGLG00000033529, EPlOGLG00000033537, EPlOGLG00000033539, EPlOGLG00000033541, EPlOGLG00000033546, EPlOGLG00000033549, EPlOGLG00000033560, EPlOGLG00000033565, EPlOGLG00000033566,
EPlOGLG00000033570, EPlOGLG00000033571, EPlOGLG00000033575, EPlOGLG00000033577, EPlOGLG00000033579, EPlOGLG00000033583, EPlOGLG00000033585, EPlOGLG00000033586, EPlOGLG00000033588, EPlOGLG00000033590, EPlOGLG00000033591, EPlOGLG00000033594, EPlOGLG00000033595, EPlOGLG00000033604, EPlOGLG00000033606, EPlOGLG00000033612, EPlOGLG00000033614, EPlOGLG00000033615, EPlOGLG00000033616, EPlOGLG00000033620, EPlOGLG00000033623, EPlOGLG00000033626, EPlOGLG00000033629, EPlOGLG00000033631, EPlOGLG00000033632,
EPlOGLG00000033633, EPlOGLG00000033635, EPlOGLG00000033639, EPlOGLG00000033642, EPlOGLG00000033645, EPlOGLG00000033649, EPlOGLG00000033653, EPlOGLG00000033654, EPlOGLG00000033655, EPlOGLG00000033656, EPlOGLG00000033657, EPlOGLG00000033661, EPlOGLG00000033663, EPlOGLG00000033664, EPlOGLG00000033668, EPlOGLG00000033669, EPlOGLG00000033670, EPlOGLG00000033677, EPlOGLG00000033678, EPlOGLG00000033686, EPlOGLG00000033690, EPlOGLG00000033696, EPlOGLG00000033698, EPlOGLG00000033707, EPlOGLG00000033709,
EPlOGLG00000033710, EPlOGLG00000033712, EPlOGLG00000033714, EPlOGLG00000033715, EPlOGLG00000033718, EPlOGLG00000033719, EPlOGLG00000033721, EPlOGLG00000033737, EPlOGLG00000033738, EPlOGLG00000033741, EPlOGLG00000033743, EPlOGLG00000033755, EPlOGLG00000033756, EPlOGLG00000033760, EPlOGLG00000033765, EPlOGLG00000033768, EPlOGLG00000033769, EPlOGLG00000033771, EPlOGLG00000033774, EPlOGLG00000033776, EPlOGLG00000033778, EPlOGLG00000033783, EPlOGLG00000033784, EPlOGLG00000033785, EPlOGLG00000033787,
EPlOGLG00000033789, EPlOGLG00000033797, EPlOGLG00000033799, EPlOGLG00000033801, EPlOGLG00000033807, EPlOGLG00000033810, EPlOGLG00000033818, EPlOGLG00000033821, EPlOGLG00000033823, EPlOGLG00000033825, EPlOGLG00000033827, EPlOGLG00000033830, EPlOGLG00000033831, EPlOGLG00000033835, EPlOGLG00000033840, EPlOGLG00000033844, EPlOGLG00000033845, EPlOGLG00000033846, EPlOGLG00000033851, EPlOGLG00000033856, EPlOGLG00000033860, EPlOGLG00000033866, EPlOGLG00000033876, EPlOGLG00000033877, EPlOGLG00000033880,
EPlOGLG00000033881, EPlOGLG00000033885, EPlOGLG00000033886, EPlOGLG00000033887, EPlOGLG00000033891, EPlOGLG00000033895, EPlOGLG00000033896, EPlOGLG00000033897, EPlOGLG00000033901, EPlOGLG00000033902, EPlOGLG00000033903, EPlOGLG00000033905, EPlOGLG00000033906, EPlOGLG00000033908, EPlOGLG00000033915, EPlOGLG00000033916, EPlOGLG00000033921, EPlOGLG00000033925, EPlOGLG00000033927, EPlOGLG00000033928, EPlOGLG00000033930, EPlOGLG00000033932, EPlOGLG00000033935, EPlOGLG00000033936, EPlOGLG00000033940,
EPlOGLG00000033943, EPlOGLG00000033944, EPlOGLG00000033945, EPlOGLG00000033948, EPlOGLG00000033950, EPlOGLG00000033951, EPlOGLG00000033956, EPlOGLG00000033959, EPlOGLG00000033961, EPlOGLG00000033964, EPlOGLG00000033967, EPlOGLG00000033972, EPlOGLG00000033974, EPlOGLG00000033977, EPlOGLG00000033979, EPlOGLG00000033982, EPlOGLG00000033987, EPlOGLG00000033995, EPlOGLG00000033996, EPlOGLG00000034002, EPlOGLG00000034003, EPlOGLG00000034012, EPlOGLG00000034014, EPlOGLG00000034015, EPlOGLG00000034017,
EPlOGLG00000034018, EPlOGLG00000034021, EPlOGLG00000034022, EPlOGLG00000034023, EPlOGLG00000034026, EPlOGLG00000034028, EPlOGLG00000034030, EPlOGLG00000034034, EPlOGLG00000034039, EPlOGLG00000034040, EPlOGLG00000034041, EPlOGLG00000034042, EPlOGLG00000034046, EPlOGLG00000034047, EPlOGLG00000034051, EPlOGLG00000034058, EPlOGLG00000034059, EPlOGLG00000034060, EPlOGLG00000034061, EPlOGLG00000034062, EPlOGLG00000034063, EPlOGLG00000034065, EPlOGLG00000034066, EPlOGLG00000034067, EPlOGLG00000034068,
EPlOGLG00000034071, EPlOGLG00000034072, EPlOGLG00000034076, EPlOGLG00000034077, EPlOGLG00000034078, EPlOGLG00000034079, EPlOGLG00000034080, EPlOGLG00000034083, EPlOGLG00000034089, EPlOGLG00000034092, EPlOGLG00000034093, EPlOGLG00000034094, EPlOGLG00000034096, EPlOGLG00000034099, EPlOGLG00000034100, EPlOGLG00000034104, EPlOGLG00000034111, EPlOGLG00000034116, EPlOGLG00000034123, EPlOGLG00000034124, EPlOGLG00000034129, EPlOGLG00000034134, EPlOGLG00000034137, EPlOGLG00000034139, EPlOGLG00000034141,
EPlOGLG00000034143, EPlOGLG00000034145, EPlOGLG00000034150, EPlOGLG00000034156, EPlOGLG00000034158, EPlOGLG00000034162, EPlOGLG00000034163, EPlOGLG00000034168, EPlOGLG00000034169, EPlOGLG00000034171, EPlOGLG00000034176, EPlOGLG00000034178, EPlOGLG00000034183, EPlOGLG00000034184, EPlOGLG00000034189, EPlOGLG00000034190, EPlOGLG00000034191, EPlOGLG00000034195, EPlOGLG00000034200, EPlOGLG00000034201, EPlOGLG00000034202, EPlOGLG00000034203, EPlOGLG00000034206, EPlOGLG00000034217, EPlOGLG00000034220,
EPlOGLG00000034221, EPlOGLG00000034225, EPlOGLG00000034231, EPlOGLG00000034234, EPlOGLG00000034238, EPlOGLG00000034239, EPlOGLG00000034240, EPlOGLG00000034243, EPlOGLG00000034249, EPlOGLG00000034251, EPlOGLG00000034252, EPlOGLG00000034255, EPlOGLG00000034261, EPlOGLG00000034264, EPlOGLG00000034269, EPlOGLG00000034272, EPlOGLG00000034274, EPlOGLG00000034275, EPlOGLG00000034278, EPlOGLG00000034279, EPlOGLG00000034280, EPlOGLG00000034281, EPlOGLG00000034282, EPlOGLG00000034284, EPlOGLG00000034286,
EPlOGLG00000034287, EPlOGLG00000034293, EPlOGLG00000034294, EPlOGLG00000034297, EPlOGLG00000034298, EPlOGLG00000034301, EPlOGLG00000034305, EPlOGLG00000034309, EPlOGLG00000034310, EPlOGLG00000034313, EPlOGLG00000034320, EPlOGLG00000034326, EPlOGLG00000034327, EPlOGLG00000034328, EPlOGLG00000034334, EPlOGLG00000034337, EPlOGLG00000034339, EPlOGLG00000034340, EPlOGLG00000034342, EPlOGLG00000034343, EPlOGLG00000034346, EPlOGLG00000034357, EPlOGLG00000034358, EPlOGLG00000034360, EPlOGLG00000034362,
EPlOGLG00000034365, EPlOGLG00000034371, EPlOGLG00000034372, EPlOGLG00000034378, EPlOGLG00000034379, EPlOGLG00000034387, EPlOGLG00000034394, EPlOGLG00000034398, EPlOGLG00000034401, EPlOGLG00000034402, EPlOGLG00000034405, EPlOGLG00000034406, EPlOGLG00000034407, EPlOGLG00000034408, EPlOGLG00000034413, EPlOGLG00000034419, EPlOGLG00000034423, EPlOGLG00000034424, EPlOGLG00000034427, EPlOGLG00000034428, EPlOGLG00000034429, EPlOGLG00000034431, EPlOGLG00000034432, EPlOGLG00000034436, EPlOGLG00000034438,
EPlOGLG00000034442, EPlOGLG00000034443, EPlOGLG00000034444, EPlOGLG00000034445, EPlOGLG00000034450, EPlOGLG00000034453, EPlOGLG00000034454, EPlOGLG00000034458, EPlOGLG00000034462, EPlOGLG00000034463, EPlOGLG00000034464, EPlOGLG00000034468, EPlOGLG00000034469, EPlOGLG00000034471, EPlOGLG00000034472, EPlOGLG00000034473, EPlOGLG00000034474, EPlOGLG00000034475, EPlOGLG00000034482, EPlOGLG00000034484, EPlOGLG00000034485, EPlOGLG00000034486, EPlOGLG00000034490, EPlOGLG00000034492, EPlOGLG00000034495,
EPlOGLG00000034498, EPlOGLG00000034502, EPlOGLG00000034503, EPlOGLG00000034513, EPlOGLG00000034515, EPlOGLG00000034519, EPlOGLG00000034520, EPlOGLG00000034522, EPlOGLG00000034524, EPlOGLG00000034526, EPlOGLG00000034528, EPlOGLG00000034529, EPlOGLG00000034532, EPlOGLG00000034542, EPlOGLG00000034544, EPlOGLG00000034550, EPlOGLG00000034558, EPlOGLG00000034559, EPlOGLG00000034560, EPlOGLG00000034561, EPlOGLG00000034563, EPlOGLG00000034567, EPlOGLG00000034569, EPlOGLG00000034570, EPlOGLG00000034572,
EPlOGLG00000034573, EPlOGLG00000034579, EPlOGLG00000034580, EPlOGLG00000034581, EPlOGLG00000034582, EPlOGLG00000034587, EPlOGLG00000034592, EPlOGLG00000034593, EPlOGLG00000034597, EPlOGLG00000034599, EPlOGLG00000034611, EPlOGLG00000034614, EPlOGLG00000034616, EPlOGLG00000034633, EPlOGLG00000034636, EPlOGLG00000034638, EPlOGLG00000034670, EPlOGLG00000034683, EPlOGLG00000034687, EPlOGLG00000034697, EPlOGLG00000034702, EPlOGLG00000034707, EPlOGLG00000034728, EPlOGLG00000034768, EPlOGLG00000034788,
EPlOGLG00000034812, EPlOGLG00000034835, EPlOGLG00000034838, EPlOGLG00000034839, EPlOGLG00000034859, EPlOGLG00000034860, EPlOGLG00000034873, EPlOGLG00000034874, EPlOGLG00000034881, EPlOGLG00000034883, EPlOGLG00000034901, EPlOGLG00000034902, EPlOGLG00000034911, EPlOGLG00000034915, EPlOGLG00000034918, EPlOGLG00000034919, EPlOGLG00000034927, EPlOGLG00000034939, EPlOGLG00000034974, EPlOGLG00000034975, EPlOGLG00000034978, EPlOGLG00000034993, EPlOGLG00000034996, EPlOGLG00000035002, EPlOGLG00000035015,
EPlOGLG00000035016, EPlOGLG00000035017, EPlOGLG00000035021, EPlOGLG00000035024, EPlOGLG00000035028, EPlOGLG00000035037, EPlOGLG00000035048, EPlOGLG00000035052, EPlOGLG00000035056, EPlOGLG00000035063, EPlOGLG00000035077, EPlOGLG00000035079, EPlOGLG00000035088, EPlOGLG00000035146, EPlOGLG00000035156, EPlOGLG00000035181, EPlOGLG00000035197, EPlOGLG00000035203, EPlOGLG00000035218, EPlOGLG00000035232, EPlOGLG00000035250, EPlOGLG00000035254, EPlOGLG00000035257, EPlOGLG00000035264, EPlOGLG00000035266,
EPlOGLG00000035283, EPlOGLG00000035286, EPlOGLG00000035305, EPlOGLG00000035315, EPlOGLG00000035316, EPlOGLG00000035340, EPlOGLG00000035343, EPlOGLG00000035345, EPlOGLG00000035376, EPlOGLG00000035378, EPlOGLG00000035423, EPlOGLG00000035434, EPlOGLG00000035442, EPlOGLG00000035458, EPlOGLG00000035463, EPlOGLG00000035467, EPlOGLG00000035470, EPlOGLG00000035471, EPlOGLG00000035472, EPlOGLG00000035473, EPlOGLG00000035474, EPlOGLG00000035477, EPlOGLG00000035484, EPlOGLG00000035491, EPlOGLG00000035498,
EPlOGLG00000035499, EPlOGLG00000035500, EPlOGLG00000035501, EPlOGLG00000035506, EPlOGLG00000035507, EPlOGLG00000035519, EPlOGLG00000035521, EPlOGLG00000035530, EPlOGLG00000035531, EPlOGLG00000035533, EPlOGLG00000035542, EPlOGLG00000035549, EPlOGLG00000035551, EPlOGLG00000035555, EPlOGLG00000035556, EPlOGLG00000035559, EPlOGLG00000035573, EPlOGLG00000035575, EPlOGLG00000035582, EPlOGLG00000035586, EPlOGLG00000035590, EPlOGLG00000035599, EPlOGLG00000035609, EPlOGLG00000035612, EPlOGLG00000035614,
EPlOGLG00000035617, EPlOGLG00000035625, EPlOGLG00000035629, EPlOGLG00000035631, EPlOGLG00000035636, EPlOGLG00000035643, EPlOGLG00000035647, EPlOGLG00000035648, EPlOGLG00000035651, EPlOGLG00000035652, EPlOGLG00000035656, EPlOGLG00000035691, EPlOGLG00000035707, EPlOGLG00000035708, EPlOGLG00000035719, EPlOGLG00000035721, EPlOGLG00000035726, EPlOGLG00000035747, EPlOGLG00000035748, EPlOGLG00000035773, EPlOGLG00000035795, EPlOGLG00000035808, EPlOGLG00000035814, EPlOGLG00000035817, EPlOGLG00000035826,
EPlOGLG00000035829, EPlOGLG00000035830, EPlOGLG00000035832, EPlOGLG00000035838, EPlOGLG00000035843, EPlOGLG00000035844, EPlOGLG00000035845, EPlOGLG00000035846, EPlOGLG00000035848, EPlOGLG00000035849, EPlOGLG00000035850, EPlOGLG00000035851, EPlOGLG00000035853, EPlOGLG00000035856, EPlOGLG00000035860, EPlOGLG00000035861, EPlOGLG00000035862, EPlOGLG00000035863, EPlOGLG00000035865, EPlOGLG00000035867, EPlOGLG00000035869, EPlOGLG00000035873, EPlOGLG00000035875, EPlOGLG00000035876, EPlOGLG00000035878,
EPlOGLG00000035880, EPlOGLG00000035881, EPlOGLG00000035888, EPlOGLG00000035889, EPlOGLG00000035892, EPlOGLG00000035893, EPlOGLG00000035895, EPlOGLG00000035897, EPlOGLG00000035899, EPlOGLG00000035900, EPlOGLG00000035902, EPlOGLG00000035903, EPlOGLG00000035908, EPlOGLG00000035915, EPlOGLG00000035917, EPlOGLG00000035921, EPlOGLG00000035928, EPlOGLG00000035932, EPlOGLG00000035933, EPlOGLG00000035935, EPlOGLG00000035937, EPlOGLG00000035950, EPlOGLG00000035951, EPlOGLG00000035960, EPlOGLG00000035970,
EPlOGLG00000035980, EPlOGLG00000035988, EPlOGLG00000035992, EPlOGLG00000035995, EPlOGLG00000036003, EPlOGLG00000036005, EPlOGLG00000036008, EPlOGLG00000036011, EPlOGLG00000036012, EPlOGLG00000036031, EPlOGLG00000036048, EPlOGLG00000036053, EPlOGLG00000036056, EPlOGLG00000036057, EPlOGLG00000036064, EPlOGLG00000036068, EPlOGLG00000036073, EPlOGLG00000036074, EPlOGLG00000036075, EPlOGLG00000036077, EPlOGLG00000036079, EPlOGLG00000036090, EPlOGLG00000036107, EPlOGLG00000036115, EPlOGLG00000036119,
EPlOGLG00000036123, EPlOGLG00000036125, EPlOGLG00000036140, EPlOGLG00000036141, EPlOGLG00000036142, EPlOGLG00000036143, EPlOGLG00000036144, EPlOGLG00000036146, EPlOGLG00000036147, EPlOGLG00000036148, EPlOGLG00000036149, EPlOGLG00000036150, EPlOGLG00000036151, EPlOGLG00000036153, EPlOGLG00000036156, EPlOGLG00000036158, EPlOGLG00000036159, EPlOGLG00000036160, EPlOGLG00000036171, EPlOGLG00000036173, EPlOGLG00000036174, EPlOGLG00000036190, EPlOGLG00000036209, EPlOGLG00000036225, EPlOGLG00000036237,
EPlOGLG00000036247, EPlOGLG00000036268, EPlOGLG00000036294, EPlOGLG00000036296, EPlOGLG00000036310, EPlOGLG00000036320, EPlOGLG00000036323, EPlOGLG00000036328, EPlOGLG00000036331, EPlOGLG00000036343, EPlOGLG00000036349, EPlOGLG00000036353, EPlOGLG00000036359, EPlOGLG00000036371, EPlOGLG00000036386, EPlOGLG00000036396, EPlOGLG00000036412, EPlOGLG00000036414, EPlOGLG00000036415, EPlOGLG00000036426, EPlOGLG00000036429, EPlOGLG00000036430, EPlOGLG00000036454, EPlOGLG00000036462, EPlOGLG00000036468,
EPlOGLG00000036470, EPlOGLG00000036471, EPlOGLG00000036474, EPlOGLG00000036475, EPlOGLG00000036476, EPlOGLG00000036480, EPlOGLG00000036536, EPlOGLG00000036537, EPlOGLG00000036560, EPlOGLG00000036561, EPlOGLG00000036570, EPlOGLG00000036573, EPlOGLG00000036645, EPlOGLG00000036671, EPlOGLG00000036698, EPlOGLG00000036699, EPlOGLG00000036705, EPlOGLG00000036708, EPlOGLG00000036726, EPlOGLG00000036730, EPlOGLG00000036753, EPlOGLG00000036776, EPlOGLG00000036793, EPlOGLG00000036794, EPlOGLG00000036809,
EPlOGLG00000036817, EPlOGLG00000036835, EPlOGLG00000036863, EPlOGLG00000036872, EPlOGLG00000036892, EPlOGLG00000036893, EPlOGLG00000036899, EPlOGLG00000036912, EPlOGLG00000036915, EPlOGLG00000036923, EPlOGLG00000036935, EPlOGLG00000036947, EPlOGLG00000036949, EPlOGLG00000036956, EPlOGLG00000036978, EPlOGLG00000037005, EPlOGLG00000037048, EPlOGLG00000037049, EPlOGLG00000037052, EPlOGLG00000037069, EPlOGLG00000037078, EPlOGLG00000037088, EPlOGLG00000037091, EPlOGLG00000037101, EPlOGLG00000037132,
EPlOGLG00000037134, EPlOGLG00000037147, EPlOGLG00000037163, EPlOGLG00000037171, EPlOGLG00000037176, EPlOGLG00000037177, EPlOGLG00000037179, EPlOGLG00000037191, EPlOGLG00000037197, EPlOGLG00000037198, EPlOGLG00000037203, EPlOGLG00000037234, EPlOGLG00000037261, EPlOGLG00000037274, EPlOGLG00000037276, EPlOGLG00000037280, EPlOGLG00000037285, EPlOGLG00000037289, EPlOGLG00000037306, EPlOGLG00000037311, EPlOGLG00000037316, EPlOGLG00000037358, EPlOGLG00000037363, EPlOGLG00000037371, EPlOGLG00000037393,
EPlOGLG00000037396, EPlOGLG00000037399, EPlOGLG00000037416, EPlOGLG00000037419, EPlOGLG00000037420, EPlOGLG00000037451, EPlOGLG00000037468, EPlOGLG00000037469, EPlOGLG00000037479, EPlOGLG00000037486, EPlOGLG00000037490, EPlOGLG00000037500, EPlOGLG00000037501, EPlOGLG00000037537, EPlOGLG00000037538, EPlOGLG00000037539, EPlOGLG00000037541, EPlOGLG00000037553, EPlOGLG00000037559, EPlOGLG00000037562, EPlOGLG00000037570, EPlOGLG00000037577, EPlOGLG00000037583, EPlOGLG00000037588, EPlOGLG00000037593,
EPlOGLG00000037598, EPlOGLG00000037605, EPlOGLG00000037621, EPlOGLG00000037622, EPlOGLG00000037631, EPlOGLG00000037632, EPlOGLG00000037638, EPlOGLG00000037645, EPlOGLG00000037650, EPlOGLG00000037655, EPlOGLG00000037656, EPlOGLG00000037663, EPlOGLG00000037680, EPlOGLG00000037687, EPlOGLG00000037693, EPlOGLG00000037710, EPlOGLG00000037711, EPlOGLG00000037713, EPlOGLG00000037751, EPlOGLG00000037778, EPlOGLG00000037779, EPlOGLG00000037790, EPlOGLG00000037800, EPlOGLG00000037825, EPlOGLG00000037841,
EPlOGLG00000037853, EPlOGLG00000037886, EPlOGLG00000037908, EPlOGLG00000037909, EPlOGLG00000037911, EPlOGLG00000037918, EPlOGLG00000037923, EPlOGLG00000037948, EPlOGLG00000037966, EPlOGLG00000037969, EPlOGLG00000037990, EPlOGLG00000038018, EPlOGLG00000038030, EPlOGLG00000038040, EPlOGLG00000038101, EPlOGLG00000038133, EPlOGLG00000038137, EPlOGLG00000038139, EPlOGLG00000038142, EPlOGLG00000038150, EPlOGLG00000038156, EPlOGLG00000038157, EPlOGLG00000038158, EPlOGLG00000038161, EPlOGLG00000038162,
EPlOGLG00000038163, EPlOGLG00000038164, EPlOGLG00000038165, EPlOGLG00000038166, EPlOGLG00000038167, EPlOGLG00000038168, EPlOGLG00000038169, EPlOGLG00000038171, EPlOGLG00000038172, EPlOGLG00000038174, EPlOGLG00000038175, EPlOGLG00000038176, EPlOGLG00000038179, EPlOGLG00000038184, EPlOGLG00000038187, EPlOGLG00000038191, EPlOGLG00000038192, EPlOGLG00000038193, EPlOGLG00000038196, EPlOGLG00000038197, EPlOGLG00000038198, EPlOGLG00000038206, EPlOGLG00000038207, EPlOGLG00000038208, EPlOGLG00000038211,
EPlOGLG00000038227, EPlOGLG00000038235, EPlOGLG00000038236, EPlOGLG00000038238, EPlOGLG00000038241, EPlOGLG00000038261, EPlOGLG00000038284, EPlOGLG00000038290, EPlOGLG00000038291, EPlOGLG00000038305, EPlOGLG00000038328, EPlOGLG00000038353, EPlOGLG00000038373, EPlOGLG00000038382, EPlOGLG00000038392, EPlOGLG00000038449, EPlOGLG00000038452, EPlOGLG00000038461, EPlOGLG00000038489, EPlOGLG00000038504, EPlOGLG00000038505, EPlOGLG00000038507, EPlOGLG00000038508, EPlOGLG00000038509, EPlOGLG00000038521,
EPlOGLG00000038524, EPlOGLG00000038529, EPlOGLG00000038550, EPlOGLG00000038561, EPlOGLG00000038572, EPlOGLG00000038583, EPlOGLG00000038584, EPlOGLG00000038587, EPlOGLG00000038589, EPlOGLG00000038600, EPlOGLG00000038635, EPlOGLG00000038638, EPlOGLG00000038644, EPlOGLG00000038645, EPlOGLG00000038649, EPlOGLG00000038651, EPlOGLG00000038653, EPlOGLG00000038655, EPlOGLG00000038656, EPlOGLG00000038657, EPlOGLG00000038658, EPlOGLG00000038659, EPlOGLG00000038661, EPlOGLG00000038662, EPlOGLG00000038668,
EPlOGLG00000038678, EPlOGLG00000038687, EPlOGLG00000038693, EPlOGLG00000038716, EPlOGLG00000038724, EPlOGLG00000038747, EPlOGLG00000038758, EPlOGLG00000038790, EPlOGLG00000038798, EPlOGLG00000038834, EPlOGLG00000038846, EPlOGLG00000038850, EPlOGLG00000038858, EPlOGLG00000038880, EPlOGLG00000038892, EPlOGLG00000038894, EPlOGLG00000038895, EPlOGLG00000038896, EPlOGLG00000038897, EPlOGLG00000038900, EPlOGLG00000038914, EPlOGLG00000038921, EPlOGLG00000038924, EPlOGLG00000038929, EPlOGLG00000038930,
EPlOGLG00000038932, EPlOGLG00000038934, EPlOGLG00000038935, EPlOGLG00000038962, EPlOGLG00000038970, EPlOGLG00000038978, EPlOGLG00000038989, EPlOGLG00000039007, EPlOGLG00000039066, EPlOGLG00000039084, EPlOGLG00000039109, EPlOGLG00000039110, EPlOGLG00000039129, EPlOGLG00000039146, EPlOGLG00000039186, EPlOGLG00000039190, EPlOGLG00000039206, EPlOGLG00000039213, EPlOGLG00000039223, EPlOGLG00000039238, EPlOGLG00000039240, EPlOGLG00000039255, EPlOGLG00000039269, EPlOGLG00000039274, EPlOGLG00000039275,
EPlOGLG00000039284, EPlOGLG00000039291, EPlOGLG00000039327, EPlOGLG00000039332, EPlOGLG00000039335, EPlOGLG00000039352, EPlOGLG00000039361, EPlOGLG00000039366, EPlOGLG00000039367, EPlOGLG00000039374, EPlOGLG00000039380, EPlOGLG00000039389, EPlOGLG00000039414, EPlOGLG00000039434, EPlOGLG00000039443, EPlOGLG00000039448, EPlOGLG00000039455, EPlOGLG00000039459, EPlOGLG00000039480, EPlOGLG00000039482, EPlOGLG00000039485, EPlOGLG00000039490, EPlOGLG00000039492, EPlOGLG00000039497, EPlOGLG00000039511

Regulon: ORGLA01G0069400 targets
